Pathway: Glutathione metabolism - Acinetobacter portensis
KEGG pathway apot00480
Organism: Acinetobacter portensis (Prokaryotes > Bacteria > other Gammaproteobacteria > Acinetobacter)
Derived from the reference map by orthology, which does not show that the pathway is active here.
Class: Metabolism > Metabolism of other amino acids

Glutathione biosynthesis, glutamate => glutathione (module M00118, complete in this genome):
Step 1: L-Glutamate => gamma-L-Glutamyl-L-cysteine. ATP + L-Glutamate + L-Cysteine <=> ADP + Orthophosphate + gamma-L-Glutamyl-L-cysteine (R00894, EC 6.3.2.2). Catalysed by glutamate---cysteine ligase: gshA (MZO21_00465).
Step 2: gamma-L-Glutamyl-L-cysteine => Glutathione. ATP + gamma-L-Glutamyl-L-cysteine + Glycine <=> ADP + Orthophosphate + Glutathione (R00497, EC 6.3.2.3). Catalysed by glutathione synthase: gshB (MZO21_00585).

Further reactions:
- Glutathione => Glutathione disulfide. Hydrogen peroxide + 2 Glutathione <=> Glutathione disulfide + 2 H2O (R00274, EC 1.11.1.9). Catalysed by glutathione peroxidase: MZO21_07790, MZO21_11920.
- Cys-Gly => Glycine + L-Cysteine. Cys-Gly + H2O <=> L-Cysteine + Glycine (R00899, EC 3.4.11.1, 3.4.11.2). Catalysed by leucyl aminopeptidase: MZO21_11680; aminopeptidase N: pepN (MZO21_05880).
- RX + Glutathione => R-S-Glutathione. RX + Glutathione <=> Halide + R-S-Glutathione (R03522, EC 2.5.1.18). Catalysed by glutathione S-transferase: MZO21_00530, MZO21_05445, MZO21_07730.
- R-S-Cysteinylglycine => S-Substituted L-cysteine + Glycine. R-S-Cysteinylglycine + H2O <=> S-Substituted L-cysteine + Glycine (R04951, EC 3.4.11.1, 3.4.11.2). Catalysed by leucyl aminopeptidase: MZO21_11680; aminopeptidase N: pepN.
- NADP+ => NADPH. Isocitrate + NADP+ <=> 2-Oxoglutarate + CO2 + NADPH + H+ (R00267, EC 1.1.1.42). Catalysed by isocitrate dehydrogenase: MZO21_05275.

Modules complete in this genome:
- Glutathione biosynthesis, glutamate => glutathione (M00118)
